Aminoacyl-tRNA biosynthesis - Onion yellows phytoplasma OY-M
KEGG pathway poy00970
Organism: Onion yellows phytoplasma OY-M (Prokaryotes > Bacteria > Mycoplasmatota > Phytoplasma)
The steps and any description are KEGG's general ones. This genome's genes are matched to them by orthology.
Class: Genetic Information Processing > Translation

[Reactions]
* L-Tyrosine => L-Tyrosyl-tRNA(Tyr). ATP + L-Tyrosine + tRNA(Tyr) <=> AMP + Diphosphate + L-Tyrosyl-tRNA(Tyr) (R02918, EC 6.1.1.1). Catalysed by tyrosyl-tRNA synthetase: tyrS (PAM_469).
* L-Alanine => L-Alanyl-tRNA. ATP + L-Alanine + tRNA(Ala) <=> AMP + Diphosphate + L-Alanyl-tRNA (R03038, EC 6.1.1.7). Catalysed by alanyl-tRNA synthetase: alaS (PAM_305).
* L-Arginine => L-Arginyl-tRNA(Arg). ATP + L-Arginine + tRNA(Arg) <=> AMP + Diphosphate + L-Arginyl-tRNA(Arg) (R03646, EC 6.1.1.19). Catalysed by arginyl-tRNA synthetase: argS (PAM_455).
* L-Asparagine => L-Asparaginyl-tRNA(Asn). ATP + L-Asparagine + tRNA(Asn) <=> AMP + Diphosphate + L-Asparaginyl-tRNA(Asn) (R03648, EC 6.1.1.22). Catalysed by asparaginyl-tRNA synthetase: asnS (PAM_754).
* L-Cysteine => L-Cysteinyl-tRNA(Cys). ATP + L-Cysteine + tRNA(Cys) <=> AMP + Diphosphate + L-Cysteinyl-tRNA(Cys) (R03650, EC 6.1.1.16). Catalysed by cysteinyl-tRNA synthetase: cysS (PAM_141).
* L-Glutamine => Glutaminyl-tRNA. ATP + L-Glutamine + tRNA(Gln) <=> AMP + Diphosphate + Glutaminyl-tRNA (R03652, EC 6.1.1.18). Catalysed by glutaminyl-tRNA synthetase: glnS (PAM_140), glnS (PAM_620).
* Glycine => Glycyl-tRNA(Gly). ATP + Glycine + tRNA(Gly) <=> AMP + Diphosphate + Glycyl-tRNA(Gly) (R03654, EC 6.1.1.14). Catalysed by glycyl-tRNA synthetase: GRS1 (PAM_626).
* L-Histidine => L-Histidyl-tRNA(His). ATP + L-Histidine + tRNA(His) <=> AMP + Diphosphate + L-Histidyl-tRNA(His) (R03655, EC 6.1.1.21). Catalysed by histidyl-tRNA synthetase: hisS (PAM_127).
* L-Isoleucine => L-Isoleucyl-tRNA(Ile). ATP + L-Isoleucine + tRNA(Ile) <=> AMP + Diphosphate + L-Isoleucyl-tRNA(Ile) (R03656, EC 6.1.1.5). Catalysed by isoleucyl-tRNA synthetase: ileS (PAM_184).
* L-Leucine => L-Leucyl-tRNA. ATP + L-Leucine + tRNA(Leu) <=> AMP + Diphosphate + L-Leucyl-tRNA (R03657, EC 6.1.1.4). Catalysed by leucyl-tRNA synthetase: leuS (PAM_738).
* L-Lysine => L-Lysyl-tRNA. ATP + L-Lysine + tRNA(Lys) <=> AMP + Diphosphate + L-Lysyl-tRNA (R03658, EC 6.1.1.6). Catalysed by lysyl-tRNA synthetase, class II: lysU (PAM_589).
* L-Methionine => L-Methionyl-tRNA. ATP + L-Methionine + tRNA(Met) <=> AMP + Diphosphate + L-Methionyl-tRNA (R03659, EC 6.1.1.10). Catalysed by methionyl-tRNA synthetase: metG (PAM_233).
* L-Phenylalanine => L-Phenylalanyl-tRNA(Phe). ATP + L-Phenylalanine + tRNA(Phe) <=> AMP + Diphosphate + L-Phenylalanyl-tRNA(Phe) (R03660, EC 6.1.1.20). Catalysed by phenylalanyl-tRNA synthetase alpha chain: pheS (PAM_596); phenylalanyl-tRNA synthetase beta chain: PAM_597, pheT (PAM_598).
* L-Proline => L-Prolyl-tRNA(Pro). ATP + L-Proline + tRNA(Pro) <=> AMP + Diphosphate + L-Prolyl-tRNA(Pro) (R03661, EC 6.1.1.15). Catalysed by prolyl-tRNA synthetase: proS (PAM_246).
* L-Serine => L-Seryl-tRNA(Ser). ATP + L-Serine + tRNA(Ser) <=> AMP + Diphosphate + L-Seryl-tRNA(Ser) (R03662, EC 6.1.1.11). Catalysed by seryl-tRNA synthetase: serS (PAM_083).
* L-Threonine => L-Threonyl-tRNA(Thr). ATP + L-Threonine + tRNA(Thr) <=> AMP + Diphosphate + L-Threonyl-tRNA(Thr) (R03663, EC 6.1.1.3). Catalysed by threonyl-tRNA synthetase: thrS (PAM_745).
* L-Tryptophan => L-Tryptophanyl-tRNA(Trp). ATP + L-Tryptophan + tRNA(Trp) <=> AMP + Diphosphate + L-Tryptophanyl-tRNA(Trp) (R03664, EC 6.1.1.2). Catalysed by tryptophanyl-tRNA synthetase: trpS (PAM_466).
* L-Valine => L-Valyl-tRNA(Val). ATP + L-Valine + tRNA(Val) <=> AMP + Diphosphate + L-Valyl-tRNA(Val) (R03665, EC 6.1.1.9). Catalysed by valyl-tRNA synthetase: valS (PAM_018).
* L-Aspartate => L-Aspartyl-tRNA(Asp). tRNA(Asp) + L-Aspartate + ATP <=> L-Aspartyl-tRNA(Asp) + Diphosphate + AMP (R05577, EC 6.1.1.12). Catalysed by aspartyl-tRNA synthetase: aspS (PAM_128).
* L-Glutamate => L-Glutamyl-tRNA(Glu). tRNA(Glu) + L-Glutamate + ATP <=> L-Glutamyl-tRNA(Glu) + Diphosphate + AMP (R05578, EC 6.1.1.17). Catalysed by glutamyl-tRNA synthetase: glnS.
* L-Serine => L-Seryl-tRNA(Sec). ATP + L-Serine + tRNA(Sec) <=> AMP + Diphosphate + L-Seryl-tRNA(Sec) (R08218, EC 6.1.1.11). Catalysed by seryl-tRNA synthetase: serS.

[Other genes on the map]
* PAM_t012: tRNA-Arg [K14219]
* PAM_t011: tRNA Asn [K14220]
* PAM_t015: tRNA Asp [K14221]
* PAM_t006: tRNA Cys [K14222]
* PAM_t003: tRNA Gln [K14223]
* PAM_t029: tRNA Glu [K14224]
* PAM_t002: tRNA His [K14226]
* PAM_t009: tRNA-Ile [K14227]
* PAM_t014: tRNA Phe [K14231]
* PAM_t027: tRNA Pro [K14232]
* PAM_t005: tRNA Trp [K14235]
* PAM_t008: tRNA Tyr [K14236]

[Compounds on the reference map, across all species]
L-Glutamate; Glycine; L-Alanine; L-Lysine; L-Aspartate; L-Arginine; L-Glutamine; L-Serine; L-Methionine; L-Tryptophan; L-Phenylalanine; L-Tyrosine; L-Cysteine; Tetrahydrofolate; L-Leucine; L-Histidine; L-Proline; L-Asparagine; L-Valine; L-Threonine; 10-Formyltetrahydrofolate; L-Isoleucine; L-Alanyl-tRNA; O-Phospho-L-serine; L-Lysyl-tRNA; L-Leucyl-tRNA; L-Arginyl-tRNA(Arg); Glutaminyl-tRNA; Glycyl-tRNA(Gly); L-Methionyl-tRNA; L-Seryl-tRNA(Ser); L-Valyl-tRNA(Val); L-Prolyl-tRNA(Pro); L-Tyrosyl-tRNA(Tyr); L-Aspartyl-tRNA(Asp); L-Glutamyl-tRNA(Glu); L-Histidyl-tRNA(His); L-Threonyl-tRNA(Thr); L-Cysteinyl-tRNA(Cys); L-Isoleucyl-tRNA(Ile); N-Formylmethionyl-tRNA; L-Asparaginyl-tRNA(Asn); L-Phenylalanyl-tRNA(Phe); L-Tryptophanyl-tRNA(Trp); L-Glutamyl-tRNA(Gln); L-Aspartyl-tRNA(Asn); L-Seryl-tRNA(Sec); L-Selenocysteinyl-tRNA(Sec); L-Pyrrolysine; O-Phosphoseryl-tRNA(Sec); O-Phosphoseryl-tRNA(Cys); L-Pyrrolysyl-tRNA(Pyl)
